Glycerol degradation via glycerol kinase pathway in Pneumocystis carinii B80

Class: Polyol metabolism. Proteins placed by automatic annotation (unreviewed entries).

Other members. Genes: T552_03327 (A0A0W4ZBJ7)
